Pathway: Inositol phosphate metabolism - Gymnodraco acuticeps
KEGG pathway gacu00562
Organism: Gymnodraco acuticeps (Eukaryotes > Animals > Fishes > other Teleostei)
Genes are placed on KEGG's reference pathway by orthology. The organism may not use every step.
Class: Metabolism > Carbohydrate metabolism

[Inositol phosphate metabolism, PI=> PIP2 => Ins(1,4,5)P3 => Ins(1,3,4,5)P4 (module M00130, complete in this genome)]
Step 1: 1-Phosphatidyl-D-myo-inositol => 1-Phosphatidyl-1D-myo-inositol 4-phosphate. ATP + 1-Phosphatidyl-D-myo-inositol <=> ADP + 1-Phosphatidyl-1D-myo-inositol 4-phosphate (R03361, EC 2.7.1.67). Catalysed by phosphatidylinositol 4-kinase A: pi4kaa (117551299), pi4kab (117560374); phosphatidylinositol 4-kinase type 2: pi4k2b (117537278), pi4k2a (117561679); phosphatidylinositol 4-kinase B: pi4kb (117557046).
Step 2: 1-Phosphatidyl-1D-myo-inositol 4-phosphate => 1-Phosphatidyl-D-myo-inositol 4,5-bisphosphate. ATP + 1-Phosphatidyl-1D-myo-inositol 4-phosphate <=> ADP + 1-Phosphatidyl-D-myo-inositol 4,5-bisphosphate (R03469, EC 2.7.1.68). Catalysed by 1-phosphatidylinositol-4-phosphate 5-kinase: 117532616, 117536702, 117542579, 117553312, 117553935, pip5k1ca (117555130); phosphatidylinositol-4-phosphate 5-kinase-like protein 1: 117541221, pip5kl1 (117547304).
Step 3: 1-Phosphatidyl-D-myo-inositol 4,5-bisphosphate => D-myo-Inositol 1,4,5-trisphosphate. 1-Phosphatidyl-D-myo-inositol 4,5-bisphosphate + H2O <=> D-myo-Inositol 1,4,5-trisphosphate + 1,2-Diacyl-sn-glycerol (R03435, EC 3.1.4.11). Catalysed by phosphatidylinositol phospholipase C, gamma-1: plcg1 (117540673), 117560594; phosphatidylinositol phospholipase C, delta: plcd1a (117535850), plcd3b (117545182), 117546606, plcd3a (117548366), 117549478, 117556585; phosphatidylinositol phospholipase C, beta: 117545410, plcb2 (117549938), plcb3 (117550444), plcb1l (117554181), 117554205; phosphatidylinositol phospholipase C, gamma-2: plcg2 (117553219); phosphatidylinositol phospholipase C, epsilon: plce1 (117544931); phosphatidylinositol phospholipase C, zeta: 117538959; phosphatidylinositol phospholipase C, eta: plch1 (117532481), plch2a (117536002), plch2b (117548162).
Step 4: D-myo-Inositol 1,4,5-trisphosphate => 1D-myo-Inositol 1,3,4,5-tetrakisphosphate. ATP + D-myo-Inositol 1,4,5-trisphosphate <=> ADP + 1D-myo-Inositol 1,3,4,5-tetrakisphosphate (R03433, EC 2.7.1.127). Catalysed by 1D-myo-inositol-triphosphate 3-kinase: itpkb (117538551), si:ch73-22a13.3 (117543539), itpka (117549998), itpkcb (117554849).

[Inositol phosphate metabolism, Ins(1,3,4,5)P4 => Ins(1,3,4)P3 => myo-inositol (module M00131, complete in this genome)]
Step 1: 1D-myo-Inositol 1,3,4,5-tetrakisphosphate => 1D-myo-Inositol 1,3,4-trisphosphate. 1D-myo-Inositol 1,3,4,5-tetrakisphosphate + H2O <=> 1D-myo-Inositol 1,3,4-trisphosphate + Orthophosphate (R03430, EC 3.1.3.56). Catalysed by inositol polyphosphate 5-phosphatase INPP5A: inpp5a (117550918), inpp5l (117561002); inositol polyphosphate 5-phosphatase INPP5J/K: 117535264, inpp5kb (117536688), inpp5ja (117558113), inpp5jb (117561055).
Step 2: 1D-myo-Inositol 1,3,4-trisphosphate => D-myo-Inositol 3,4-bisphosphate. 1D-myo-Inositol 1,3,4-trisphosphate + H2O <=> D-myo-Inositol 3,4-bisphosphate + Orthophosphate (R03427, EC 3.1.3.57). Catalysed by inositol polyphosphate 1-phosphatase: inpp1 (117534191).
Step 3: D-myo-Inositol 3,4-bisphosphate => 1D-myo-Inositol 3-phosphate. D-myo-Inositol 3,4-bisphosphate + H2O <=> 1D-myo-Inositol 3-phosphate + Orthophosphate (R04372, EC 3.1.3.66). Catalysed by inositol polyphosphate-4-phosphatase: 117539291, 117540539, inpp4aa (117544562), inpp4b (117556101).
Step 4: 1D-myo-Inositol 3-phosphate => myo-Inositol. 1D-myo-Inositol 3-phosphate + H2O <=> myo-Inositol + Orthophosphate (R01187, EC 3.1.3.25). Catalysed by myo-inositol-1(or 4)-monophosphatase: 117544647, 117544804, 117556780, 117556781.

[Inositol phosphate metabolism, Ins(1,3,4)P3 => phytate (module M00132, complete in this genome)]
Step 1: 1D-myo-Inositol 1,3,4-trisphosphate => 1D-myo-Inositol 1,3,4,6-tetrakisphosphate. ATP + 1D-myo-Inositol 1,3,4-trisphosphate <=> ADP + 1D-myo-Inositol 1,3,4,6-tetrakisphosphate (R03429, EC 2.7.1.159). Catalysed by inositol-1,3,4-trisphosphate 5/6-kinase / inositol-tetrakisphosphate 1-kinase: itpk1b (117550030).
Step 2: 1D-myo-Inositol 1,3,4,6-tetrakisphosphate => 1D-myo-Inositol 1,3,4,5,6-pentakisphosphate. ATP + 1D-myo-Inositol 1,3,4,6-tetrakisphosphate <=> ADP + 1D-myo-Inositol 1,3,4,5,6-pentakisphosphate (R03478, EC 2.7.1.140). Catalysed by inositol-polyphosphate multikinase: ipmkb (117560318).
Step 3: 1D-myo-Inositol 1,3,4,5,6-pentakisphosphate => Phytic acid. Phytic acid + ADP <=> 1D-myo-Inositol 1,3,4,5,6-pentakisphosphate + ATP (R05202, EC 2.7.1.158). Catalysed by inositol-pentakisphosphate 2-kinase: ippk (117537187).

[Further reactions]
1-Phosphatidyl-D-myo-inositol => Inositol 1-phosphate. 1-Phosphatidyl-D-myo-inositol + H2O <=> Inositol 1-phosphate + 1,2-Diacyl-sn-glycerol (R03332, EC 3.1.4.11, 4.6.1.13). Catalysed by phosphatidylinositol phospholipase C, gamma-1: plcg1, 117560594; 1-phosphatidylinositol phosphodiesterase: si:dkey-266f7.9 (117542630), si:dkey-152b24.7 (117543253); phosphatidylinositol phospholipase C, delta: plcd1a, plcd3b, 117546606, plcd3a, 117549478, 117556585; phosphatidylinositol phospholipase C, beta: 117545410, plcb2, plcb3, plcb1l, 117554205; phosphatidylinositol phospholipase C, gamma-2: plcg2; phosphatidylinositol phospholipase C, epsilon: plce1; phosphatidylinositol phospholipase C, zeta: 117538959; phosphatidylinositol phospholipase C, eta: plch1, plch2a, plch2b.
Inositol 1-phosphate => myo-Inositol. Inositol 1-phosphate + H2O <=> myo-Inositol + Orthophosphate (R01185, EC 3.1.3.25). Catalysed by myo-inositol-1(or 4)-monophosphatase: 117544647, 117544804, 117556780, 117556781.
3-Oxopropanoate => Acetyl-CoA. 3-Oxopropanoate + CoA + NAD+ <=> Acetyl-CoA + CO2 + NADH + H+ (R00705, EC 1.2.1.18, 1.2.1.27). Catalysed by malonate-semialdehyde dehydrogenase (acetylating) / methylmalonate-semialdehyde dehydrogenase: aldh6a1 (117550022), 117554192.
3-Oxopropanoate => Acetyl-CoA. 3-Oxopropanoate + CoA + NADP+ <=> Acetyl-CoA + CO2 + NADPH + H+ (R00706, EC 1.2.1.18). Catalysed by malonate-semialdehyde dehydrogenase (acetylating) / methylmalonate-semialdehyde dehydrogenase: aldh6a1, 117554192.
Glycerone phosphate => D-Glyceraldehyde 3-phosphate. D-Glyceraldehyde 3-phosphate <=> Glycerone phosphate (R01015, EC 5.3.1.1). Catalysed by triosephosphate isomerase (TIM): tpi1a (117545374), tpi1b (117551823).
myo-Inositol => D-Glucuronate. myo-Inositol + Oxygen <=> D-Glucuronate + H2O (R01184, EC 1.13.99.1). Catalysed by inositol oxygenase: 117557699.
myo-Inositol => 1-Phosphatidyl-D-myo-inositol. CDP-diacylglycerol + myo-Inositol <=> CMP + 1-Phosphatidyl-D-myo-inositol (R01802, EC 2.7.8.11). Catalysed by CDP-diacylglycerol--inositol 3-phosphatidyltransferase: cdipt (117539825).
1-Phosphatidyl-D-myo-inositol => 1-Phosphatidyl-1D-myo-inositol 3-phosphate. ATP + 1-Phosphatidyl-D-myo-inositol <=> ADP + 1-Phosphatidyl-1D-myo-inositol 3-phosphate (R03362, EC 2.7.1.137, 2.7.1.154). Catalysed by phosphatidylinositol 3-kinase: pik3c3 (117539199); phosphatidylinositol-4-phosphate 3-kinase: pik3c2g (117538957), pik3c2a (117557463).
1-Phosphatidyl-1D-myo-inositol 3-phosphate => 1-Phosphatidyl-D-myo-inositol. 1-Phosphatidyl-1D-myo-inositol 3-phosphate + H2O <=> 1-Phosphatidyl-D-myo-inositol + Orthophosphate (R03363, EC 3.1.3.64, 3.1.3.67). Catalysed by myotubularin: mtm1 (117556571); phosphatidylinositol-3,4,5-trisphosphate 3-phosphatase and dual-specificity protein phosphatase PTEN: 117548389, ptena (117560847).
Phosphatidylinositol-3,4,5-trisphosphate => 1-Phosphatidyl-D-myo-inositol 4,5-bisphosphate. Phosphatidylinositol-3,4,5-trisphosphate + H2O <=> 1-Phosphatidyl-D-myo-inositol 4,5-bisphosphate + Orthophosphate (R04513, EC 3.1.3.67). Catalysed by phosphatidylinositol-3,4,5-trisphosphate 3-phosphatase and dual-specificity protein phosphatase PTEN: 117548389, ptena.
1-Phosphatidyl-D-myo-inositol 4,5-bisphosphate => 1-Phosphatidyl-1D-myo-inositol 4-phosphate. 1-Phosphatidyl-D-myo-inositol 4,5-bisphosphate + H2O <=> 1-Phosphatidyl-1D-myo-inositol 4-phosphate + Orthophosphate (R04404, EC 3.1.3.36). Catalysed by inositol polyphosphate 5-phosphatase INPP5B/F: ocrl (117543466), inpp5b (117557389); inositol polyphosphate 5-phosphatase INPP5E: inpp5e (117552074); synaptojanin: synj1 (117535670).
1-Phosphatidyl-1D-myo-inositol 4-phosphate => 1-Phosphatidyl-1D-myo-inositol 3,4-bisphosphate. ATP + 1-Phosphatidyl-1D-myo-inositol 4-phosphate <=> ADP + 1-Phosphatidyl-1D-myo-inositol 3,4-bisphosphate (R05795, EC 2.7.1.154). Catalysed by phosphatidylinositol-4-phosphate 3-kinase: pik3c2g, pik3c2a.
1-Phosphatidyl-1D-myo-inositol 3,4-bisphosphate => 1-Phosphatidyl-1D-myo-inositol 3-phosphate. 1-Phosphatidyl-1D-myo-inositol 3,4-bisphosphate + H2O <=> 1-Phosphatidyl-1D-myo-inositol 3-phosphate + Orthophosphate (R07299, EC 3.1.3.66). Catalysed by inositol polyphosphate-4-phosphatase: 117539291, 117540539, inpp4aa, inpp4b.
1-Phosphatidyl-1D-myo-inositol 3,5-bisphosphate => 1-Phosphatidyl-1D-myo-inositol 5-phosphate. 1-Phosphatidyl-1D-myo-inositol 3,5-bisphosphate + H2O <=> 1-Phosphatidyl-1D-myo-inositol 5-phosphate + Orthophosphate (R10928, EC 3.1.3.95). Catalysed by myotubularin: mtm1; myotubularin-related protein 1/2: mtmr2 (117538508), mtmr1a (117556566); myotubularin-related protein 3/4: 117534574, mtmr4 (117557274); myotubularin-related protein 6/7/8: mtmr6 (117543606), mtmr7a (117550693), mtmr7b (117551606); myotubularin-related protein 14: mtmr14 (117549120).
1-Phosphatidyl-1D-myo-inositol 5-phosphate => 1-Phosphatidyl-D-myo-inositol 4,5-bisphosphate. ATP + 1-Phosphatidyl-1D-myo-inositol 5-phosphate <=> ADP + 1-Phosphatidyl-D-myo-inositol 4,5-bisphosphate (R05803, EC 2.7.1.149). Catalysed by 1-phosphatidylinositol-5-phosphate 4-kinase: 117534187, pip4k2aa (117535356), pip4k2ca (117537407), 117562520.
1-Phosphatidyl-D-myo-inositol 4,5-bisphosphate => Phosphatidylinositol-3,4,5-trisphosphate. ATP + 1-Phosphatidyl-D-myo-inositol 4,5-bisphosphate <=> ADP + Phosphatidylinositol-3,4,5-trisphosphate (R04545, EC 2.7.1.153). Catalysed by phosphatidylinositol-4,5-bisphosphate 3-kinase catalytic subunit alpha/beta/delta: pik3cb (117534275), pik3cd (117541887), 117542378, 117545508; phosphatidylinositol-4,5-bisphosphate 3-kinase catalytic subunit gamma: si:rp71-17i16.5 (117547700), pik3cg (117552533).
Phosphatidylinositol-3,4,5-trisphosphate => 1-Phosphatidyl-1D-myo-inositol 3,4-bisphosphate. Phosphatidylinositol-3,4,5-trisphosphate + H2O <=> 1-Phosphatidyl-1D-myo-inositol 3,4-bisphosphate + Orthophosphate (R09827, EC 3.1.3.36, 3.1.3.86). Catalysed by inositol polyphosphate 5-phosphatase INPP5B/F: ocrl, inpp5b; phosphatidylinositol-3,4,5-trisphosphate 5-phosphatase 1: inpp5d (117559043); phosphatidylinositol-3,4,5-trisphosphate 5-phosphatase 2: inppl1a (117534905), inppl1b (117537622); inositol polyphosphate 5-phosphatase INPP5E: inpp5e; synaptojanin: synj1.
1-Phosphatidyl-1D-myo-inositol 3,5-bisphosphate => 1-Phosphatidyl-1D-myo-inositol 3-phosphate. 1-Phosphatidyl-1D-myo-inositol 3,5-bisphosphate + H2O <=> 1-Phosphatidyl-1D-myo-inositol 3-phosphate + Orthophosphate (R12124, EC 3.1.3.-). Catalysed by phosphatidylinositol 3,5-bisphosphate 5-phosphatase: fig4a (117537506).
1-Phosphatidyl-1D-myo-inositol 4-phosphate => 1-Phosphatidyl-D-myo-inositol. 1-Phosphatidyl-1D-myo-inositol 4-phosphate + H2O <=> 1-Phosphatidyl-D-myo-inositol + Orthophosphate (R11680, EC 3.1.3.-). Catalysed by phosphatidylinositol 4-phosphatase: 117539107, 117539131, sacm1lb (117554106); phosphatidylinositol 4-phosphatase: inpp5f (117552390).
D-myo-Inositol 1,4,5-trisphosphate => 1D-myo-Inositol 1,4-bisphosphate. D-myo-Inositol 1,4,5-trisphosphate + H2O <=> 1D-myo-Inositol 1,4-bisphosphate + Orthophosphate (R03394, EC 3.1.3.56). Catalysed by inositol polyphosphate 5-phosphatase INPP5A: inpp5a, inpp5l; inositol polyphosphate 5-phosphatase INPP5J/K: 117535264, inpp5kb, inpp5ja, inpp5jb.
1D-myo-Inositol 1,4-bisphosphate => myo-Inositol 4-phosphate. 1D-myo-Inositol 1,4-bisphosphate + H2O <=> myo-Inositol 4-phosphate + Orthophosphate (R03393, EC 3.1.3.57). Catalysed by inositol polyphosphate 1-phosphatase: inpp1.
myo-Inositol 4-phosphate => myo-Inositol. myo-Inositol 4-phosphate + H2O <=> myo-Inositol + Orthophosphate (R01186, EC 3.1.3.25). Catalysed by myo-inositol-1(or 4)-monophosphatase: 117544647, 117544804, 117556780, 117556781.
D-myo-Inositol 1,4,5-trisphosphate => 1D-myo-Inositol 1,4,5,6-tetrakisphosphate. ATP + D-myo-Inositol 1,4,5-trisphosphate <=> ADP + 1D-myo-Inositol 1,4,5,6-tetrakisphosphate (R05800, EC 2.7.1.151). Catalysed by inositol-polyphosphate multikinase: ipmkb.
1D-myo-Inositol 1,4,5,6-tetrakisphosphate => 1D-myo-Inositol 1,3,4,5,6-pentakisphosphate. ATP + 1D-myo-Inositol 1,4,5,6-tetrakisphosphate <=> ADP + 1D-myo-Inositol 1,3,4,5,6-pentakisphosphate (R05801, EC 2.7.1.151). Catalysed by inositol-polyphosphate multikinase: ipmkb.
1D-myo-Inositol 1,3,4,5-tetrakisphosphate => D-myo-Inositol 1,4,5-trisphosphate. 1D-myo-Inositol 1,3,4,5-tetrakisphosphate + H2O <=> D-myo-Inositol 1,4,5-trisphosphate + Orthophosphate (R03434, EC 3.1.3.62). Catalysed by multiple inositol-polyphosphate phosphatase / 2,3-bisphosphoglycerate 3-phosphatase: 117547115, minpp1a (117560768).
1D-myo-Inositol 1,3,4-trisphosphate => 1D-myo-Inositol 1,3,4,5-tetrakisphosphate. ATP + 1D-myo-Inositol 1,3,4-trisphosphate <=> ADP + 1D-myo-Inositol 1,3,4,5-tetrakisphosphate (R03428, EC 2.7.1.159). Catalysed by inositol-1,3,4-trisphosphate 5/6-kinase / inositol-tetrakisphosphate 1-kinase: itpk1b.
Phytic acid => 1-Diphosinositol pentakisphosphate. ATP + Phytic acid <=> ADP + 1-Diphosinositol pentakisphosphate (R05799, EC 2.7.4.24). Catalysed by inositol-hexakisphosphate/diphosphoinositol-pentakisphosphate 1-kinase: ppip5k1a (117533629), ppip5k1b (117559234).
1-Diphosinositol pentakisphosphate => 1D-myo-Inositol 1,5-bis(diphosphate) 2,3,4,6-tetrakisphosphate. ATP + 1-Diphosinositol pentakisphosphate <=> ADP + 1D-myo-Inositol 1,5-bis(diphosphate) 2,3,4,6-tetrakisphosphate (R10548, EC 2.7.4.21). Catalysed by inositol-hexakisphosphate 5-kinase: ip6k1 (117542242), 117543685, ip6k2b (117551115).
Phytic acid => 5-PP-InsP5. ATP + Phytic acid <=> ADP + 5-PP-InsP5 (R09087, EC 2.7.4.21). Catalysed by inositol-hexakisphosphate 5-kinase: ip6k1, 117543685, ip6k2b.
5-PP-InsP5 => 1D-myo-Inositol 1,5-bis(diphosphate) 2,3,4,6-tetrakisphosphate. ATP + 5-PP-InsP5 <=> ADP + 1D-myo-Inositol 1,5-bis(diphosphate) 2,3,4,6-tetrakisphosphate (R08964, EC 2.7.4.24). Catalysed by inositol-hexakisphosphate/diphosphoinositol-pentakisphosphate 1-kinase: ppip5k1a, ppip5k1b.
D-myo-Inositol 1,3-bisphosphate => Inositol 1-phosphate. D-myo-Inositol 1,3-bisphosphate + H2O <=> Inositol 1-phosphate + Orthophosphate (R03330, EC 3.1.3.64). Catalysed by myotubularin: mtm1.
1D-myo-Inositol 3,4,5,6-tetrakisphosphate <=> 1D-myo-Inositol 1,3,4,5,6-pentakisphosphate. ATP + 1D-myo-Inositol 3,4,5,6-tetrakisphosphate <=> ADP + 1D-myo-Inositol 1,3,4,5,6-pentakisphosphate (R03479, EC 2.7.1.134). Catalysed by inositol-1,3,4-trisphosphate 5/6-kinase / inositol-tetrakisphosphate 1-kinase: itpk1b.
D-Glucose 6-phosphate <=> 1D-myo-Inositol 3-phosphate (R07324, EC 5.5.1.4). Catalysed by myo-inositol-1-phosphate synthase: 117540523.

[Modules complete in this genome]
Inositol phosphate metabolism, PI=> PIP2 => Ins(1,4,5)P3 => Ins(1,3,4,5)P4 (M00130)
Inositol phosphate metabolism, Ins(1,3,4,5)P4 => Ins(1,3,4)P3 => myo-inositol (M00131)
Inositol phosphate metabolism, Ins(1,3,4)P3 => phytate (M00132)
